Tetrahydrofolate biosynthesis in Owenia fusiformis

Class: Cofactor biosynthesis. Proteins placed by automatic annotation (unreviewed entries).

Sub-pathway: 5,6,7,8-tetrahydrofolate from 7,8-dihydrofolate
Step 1 of 1: dihydrofolate reductase (EC 1.5.1.3). Genes: OFUS_LOCUS14906 (A0A8J1TSB5), OFUS_LOCUS14873 (A0A8J1XRM2)
  (6S)-5,6,7,8-tetrahydrofolate + NADP(+) = 7,8-dihydrofolate + NADPH + H(+) [RHEA:15009]
